Bile acid biosynthesis in Oreochromis niloticus

Class: Lipid metabolism. Proteins placed by automatic annotation (unreviewed entries).

Member: cholesterol 7alpha-monooxygenase (EC 1.14.14.23). Genes: cyp7a1 (A0A669CBH1)
  cholesterol + reduced [NADPH--hemoprotein reductase] + O2 = 7alpha-hydroxycholesterol + oxidized [NADPH--hemoprotein reductase] + H2O + H(+) [RHEA:21812]
Other members. Genes: cyp7a1 (I3JGC6)
